One subsystem of AGORA2 Prevotella oris F0302, a genome-scale metabolic model of Prevotella oris F0302, version 2.01: 12 reactions and 15 genes.
Reactions are grouped by the subsystem they have in other AGORA2 strains.

- N-acetylneuraminate → N-acetyl-D-mannosamine + Pyruvate in the cytoplasm. N-Acetylneuraminate lyase (EC 4.1.3.3), encoded by HMPREF0971_RS03305.
- N-acetyl-D-glucosamine ⇌ N-acetyl-D-mannosamine in the cytoplasm. N-Acetylglucosamine 2-Epimerase (EC 5.1.3.8), encoded by HMPREF0971_RS11390 or HMPREF0971_RS03310.
- H2O + UDP-N-acetyl-alpha-D-glucosamine(2-) ⇌ N-acetyl-D-mannosamine + H+ + UDP in the cytoplasm. UDP-N-acetyl-D-glucosamine 2-epimerase (Hydrolysis) (EC 3.2.1.183, 5.1.3.14, 5.1.3.7), encoded by HMPREF0971_RS04130.
- N,N-diacetylchitobiose + H2O ⇌ 2 N-acetyl-D-glucosamine in the cytoplasm. Hexosaminidase (EC 3.2.1.52), encoded by HMPREF0971_RS01005 or HMPREF0971_RS03535 or HMPREF0971_RS03520.
- N-Acetyl-D-glucosamine 1-phosphate + H+ + UTP → Diphosphate + UDP-N-acetyl-alpha-D-glucosamine(2-) in the cytoplasm. UDP-N-Acetylglucosamine Diphosphorylase (EC 2.7.7.23), no gene assigned.
- UDP-N-acetyl-alpha-D-glucosamine(2-) ⇌ UDP-N-acetyl-D-mannosamine in the cytoplasm. UDP-N-acetylglucosamine 2-epimerase (EC 5.1.3.14), encoded by HMPREF0971_RS04130.
- UDP-N-acetyl-D-mannosamine + Undecaprenyl diphospho N-acetyl-glucosamine ⇌ N-Acetyl-beta-D-mannosaminyl-1,4-N-acetyl-D- glucosaminyldiphosphoundecaprenol + H+ + UDP in the cytoplasm. beta-1,4-N-acetylmannosaminyltransferase (EC 2.4.1.187), encoded by HMPREF0971_RS10855.
- UDP-N-acetyl-alpha-D-glucosamine(2-) ⇌ UDP-N-acetyl-D-galactosamine(2-) in the cytoplasm. UDP-N-Acetylglucosamine 4-Epimerase (EC 5.1.3.7), encoded by HMPREF0971_RS00885.
- (R)-3-Hydroxytetradecanoyl-[acyl-carrier protein] + UDP-N-acetyl-alpha-D-glucosamine(2-) ⇌ acyl carrier protein + UDP-3-O-(3-hydroxytetradecanoyl)-N-acetylglucosamine in the cytoplasm. UDP-N-acetylglucosamine acyltransferase (EC 2.3.1.129), encoded by HMPREF0971_RS02635 or HMPREF0971_RS00255.
- Phosphoenolpyruvate + UDP-N-acetyl-alpha-D-glucosamine(2-) ⇌ phosphate + UDP-N-acetyl-3-O-(1-carboxyvinyl)-D-glucosamine in the cytoplasm. UDP-N-acetylglucosamine 1-carboxyvinyltransferase (EC 2.5.1.7), encoded by HMPREF0971_RS12465.
- D-Glucosamine 6-phosphate + H2O → D-Fructose 6-phosphate + Ammonium in the cytoplasm. Glucosamine-6-Phosphate Deaminase (EC 3.5.99.6), encoded by HMPREF0971_RS03540 or HMPREF0971_RS03545.
- D-Fructose 6-phosphate + L-glutamine → D-Glucosamine 6-phosphate + L-glutamate in the cytoplasm. Glutamine-Fructose-6-Phosphate Transaminase (EC 2.6.1.16), encoded by HMPREF0971_RS05660.

Subsystem: Aminosugar metabolism